Pathway: Nucleocytoplasmic transport - Equus caballus (horse)
KEGG pathway ecb03013
Organism: Equus caballus (horse) (Eukaryotes > Animals > Mammals > Perissodactyla)
Genes are placed on KEGG's reference pathway by orthology. The organism may not use every step.
Class: Genetic Information Processing > Translation

The exchange of molecules between the nucleus and cytoplasm is mediated through nuclear pore complexes (NPCs) embedded in the nuclear envelope. The NPC is composed of highly conserved, distinct structural modules: the inner pore ring, the cytoplasmic and nuclear rings as well as the cytoplasmic filaments and the nuclear basket. Nuclear transport receptors (e.g. importins and exportins) mediate translocation of cargos through the NPC. Cargo proteins harbouring a nuclear export signal (NES) bind to exportins and Ran-GTP to form an export complex in the nucleoplasm. Nuclear export of bulk mRNA is provided by the non-karyopherin transport proteins TAP-p15 in a Ran-GTP-independent manner. Several EJC factors are known to function in mRNA export.

## Genes
  EEF1A1 (100009682): elongation factor 1-alpha 1 [K03231]
  RBM8A (100034052): RNA-binding protein 8A [K12876]
  NXF1 (100049009): nuclear RNA export factor 1 isoform 2 [K14284]
  TPR (100049850): nucleoprotein TPR isoform X1 [K09291]
  100049890: small ubiquitin-related modifier 2 [K12160]
  SAP18 (100050218): histone deacetylase complex subunit SAP18 [K14324]
  RAE1 (100050441): mRNA export factor [K14298]
  NDC1 (100050513): nucleoporin NDC1 isoform X1 [K14315]
  IPO11 (100050828): importin-11 isoform X1 [K25201]
  SNUPN (100051100): snurportin-1 [K13151]
  NUP54 (100051138): nucleoporin p54 isoform X2 [K14308]
  THOC1 (100051155): THO complex subunit 1 isoform X1 [K12878]
  NUP50 (100051494): nuclear pore complex protein Nup50 [K14295]
  IPO4 (100051517): importin-4 isoform X4 [K20221]
  XPOT (100051579): exportin-T isoform X1 [K14288]
  NUP93 (100051892): nuclear pore complex protein Nup93 isoform X1 [K14309]
  XPO1 (100051994): exportin-1 isoform X1 [K14290]
  NUP85 (100052049): nuclear pore complex protein Nup85 isoform X2 [K14304]
  KPNA4 (100052650): importin subunit alpha-3 [K23583]
  NUP98 (100052986): nuclear pore complex protein Nup98-Nup96 isoform X2 [K14297]
  NUP37 (100053164): nucleoporin Nup37 [K14302]
  NUP155 (100053405): nuclear pore complex protein Nup155 [K14312]
  NUP42 (100053709): nucleoporin-like protein 2 [K14321]
  KPNA2 (100053778): importin subunit alpha-1 [K15043]
  NUP35 (100054143): nucleoporin NUP53 [K14313]
  AHCTF1 (100054592): protein ELYS isoform X1 [K25129]
  XPO4 (100054789): exportin-4 isoform X2 [K25203]
  TMEM33 (100054802): transmembrane protein 33 [K20724]
  100054938: ATP-dependent RNA helicase DDX19B isoform X2 [K18655; EC 5.6.2.7]
  THOC2 (100055091): THO complex subunit 2 isoform X6 [K12879]
  NUP210 (100055192): nuclear pore membrane glycoprotein 210 isoform X1 [K14314]
  IPO7 (100055677): importin-7 [K20223]
  KPNA3 (100055705): importin subunit alpha-4 isoform X1 [K23583]
  ACIN1 (100055865): apoptotic chromatin condensation inducer in the nucleus isoform X4 [K12875]
  THOC7 (100056004): THO complex subunit 7 homolog [K13176]
  NUP62 (100056315): nuclear pore glycoprotein p62 [K14306]
  XPO7 (100056362): exportin-7 isoform X3 [K18460]
  EIF4A3 (100056586): eukaryotic initiation factor 4A-III [K13025; EC 5.6.2.7]
  NUP210L (100056659): nuclear pore membrane glycoprotein 210-like isoform X6 [K14314]
  CSE1L (100056886): exportin-2 [K18423]
  SEC13 (100057913): protein SEC13 homolog isoform X1 [K14004]
  NUP160 (100058528): nuclear pore complex protein Nup160 [K14303]
  UPF3B (100058559): regulator of nonsense transcripts 3B isoform X1 [K14328]
  THOC5 (100059017): THO complex subunit 5 homolog isoform X2 [K13174]
  PYM1 (100059063): partner of Y14 and mago isoform X1 [K14294]
  NUP58 (100059114): nucleoporin p58/p45 isoform X1 [K14307]
  SENP2 (100059276): sentrin-specific protease 2 isoform X1 [K03345; EC 3.4.22.68]
  NUP107 (100059287): nuclear pore complex protein Nup107 isoform X1 [K14301]
  NXT2 (100059798): NTF2-related export protein 2 isoform X1 [K14285]
  100060140: nuclear RNA export factor 3 isoform X2 [K14284]
  NCBP2 (100060150): nuclear cap-binding protein subunit 2 isoform X2 [K12883]
  100060201: nuclear RNA export factor 2 [K14284]
  100060240: nuclear RNA export factor 3 [K14284]
  IPO5 (100060424): importin-5 isoform X1 [K20222]
  EEF1A2 (100060464): elongation factor 1-alpha 2 [K03231]
  NUP62CL (100060548): nucleoporin-62 C-terminal-like protein isoform X1 [K14306]
  RANBP2 (100060826): E3 SUMO-protein ligase RanBP2 isoform X1 [K12172; EC 2.3.2.-]
  100060857: LOW QUALITY PROTEIN: nuclear RNA export factor 2 [K14284]
  PNN (100060952): pinin [K13114]
  MAGOH (100060994): protein mago nashi homolog [K12877]
  NUP88 (100061117): nuclear pore complex protein Nup88 isoform X1 [K14318]
  POM121C (100061320): nuclear envelope pore membrane protein POM 121C isoform X1 [K14316]
  NMD3 (100062312): 60S ribosomal export protein NMD3 isoform X1 [K07562]
  RAN (100062767): GTP-binding nuclear protein Ran [K07936]
  100063178: protein mago nashi homolog 2 isoform X1 [K12877]
  TNPO2 (100063482): transportin-2 isoform X1 [K18727]
  IPO9 (100063664): importin-9 [K20224]
  AAAS (100063811): aladin isoform X1 [K14320]
  POM121L2 (100064071): POM121-like protein 2 [K14316]
  XPO6 (100064463): exportin-6 isoform X1 [K25204]
  NCBP1 (100064523): nuclear cap-binding protein subunit 1 isoform X1 [K12882]
  NUP43 (100064615): nucleoporin Nup43 [K14305]
  IPO8 (100064845): importin-8 isoform X1 [K18755]
  NUP205 (100064995): nuclear pore complex protein Nup205 isoform X1 [K14310]
  100065075: protein mago nashi homolog 2 isoform X1 [K12877]
  UBE2I (100065385): SUMO-conjugating enzyme UBC9 [K10577]
  NUP133 (100065427): nuclear pore complex protein Nup133 isoform X1 [K14300]
  RNPS1 (100065738): RNA-binding protein with serine-rich domain 1 isoform X1 [K14325]
  NUP153 (100066078): nuclear pore complex protein Nup153 isoform X1 [K14296]
  IPO13 (100066178): importin-13 [K25202]
  GLE1 (100066964): nucleoporin GLE1 [K18723]
  KPNA5 (100067045): importin subunit alpha-6 isoform X1 [K15042]
  SUMO1 (100067107): small ubiquitin-related modifier 1 [K12160]
  100067224: nuclear RNA export factor 3-like [K14284]
  XPO5 (100067497): exportin-5 isoform X1 [K14289]
  CASC3 (100067814): protein CASC3 [K14323]
  100068576: ATP-dependent RNA helicase DDX19A isoform X1 [K18655; EC 5.6.2.7]
  THOC6 (100068915): THO complex subunit 6 homolog isoform X2 [K13175]
  THOC3 (100068979): THO complex subunit 3 [K12880]
  KPNB1 (100069121): importin subunit beta-1 [K14293]
  UPF3A (100069294): regulator of nonsense transcripts 3A isoform X1 [K14328]
  UPF2 (100069342): regulator of nonsense transcripts 2 isoform X2 [K14327]
  NUP214 (100069634): LOW QUALITY PROTEIN: nuclear pore complex protein Nup214 [K14317]
  NUP188 (100070114): nucleoporin NUP188 homolog isoform X1 [K14311]
  RANBP17 (100070317): ran-binding protein 17 isoform X1 [K24115]
  KPNA6 (100070377): importin subunit alpha-7 isoform X2 [K15042]
  KPNA1 (100070623): importin subunit alpha-5 [K23940]
  UPF1 (100071059): regulator of nonsense transcripts 1 isoform X1 [K14326; EC 5.6.2.5, 5.6.2.3]
  SRRM1 (100071467): serine/arginine repetitive matrix protein 1 isoform X1 [K13171]
  TNPO3 (100071795): transportin-3 isoform X1 [K15436]
  PHAX (100073058): phosphorylated adapter RNA export protein [K14291]
  TNPO1 (100073294): transportin-1 isoform X1 [K18752]
  DDX39B (100146384): spliceosome RNA helicase DDX39B [K12812; EC 5.6.2.7]
  KPNA7 (100146627): importin subunit alpha-8 [K15043]
  RANGAP1 (100628308): ran GTPase-activating protein 1 [K14319]
  SUMO3 (100630015): small ubiquitin-related modifier 3 isoform X1 [K12160]
  SUMO2 (100630536): small ubiquitin-related modifier 2 isoform X1 [K12160]
  SEH1L (100630847): nucleoporin SEH1 isoform X1 [K14299]
  NXT1 (102149448): NTF2-related export protein 1 [K14285]
  ALYREF (106782613): THO complex subunit 4 [K12881]
  111767496: nuclear pore complex protein Nup214-like isoform X1 [K14317]
  111771475: nuclear RNA export factor 3-like [K14284]
  111774246: nuclear envelope pore membrane protein POM 121C-like [K14316]

## Related pathways
  mRNA surveillance pathway

## References
  Tran EJ and Wente SR. Dynamic nuclear pore complexes: life on the edge. Cell 125:1041-53 (2006) doi:10.1016/j.cell.2006.05.027
  Rodriguez MS et al. Nuclear export of RNA. Biol Cell 96:639-55 (2004) doi:10.1016/j.biolcel.2004.04.014
  Palancade B and Doye V. Sumoylating and desumoylating enzymes at nuclear pores: underpinning their unexpected duties? Trends Cell Biol 18:174-83 (2008) doi:10.1016/j.tcb.2008.02.001
  Reed R and Cheng H. TREX, SR proteins and export of mRNA. Curr Opin Cell Biol 17:269-73 (2005) doi:10.1016/j.ceb.2005.04.011
  Tange TO et al. Biochemical analysis of the EJC reveals two new factors and a stable tetrameric protein core. RNA 11:1869-83 (2005) doi:10.1261/rna.2155905
  Beck M et al. Alterations of the nuclear transport system in hepatocellular carcinoma - New basis for therapeutic strategies. J Hepatol 67:1051-1061 (2017) doi:10.1016/j.jhep.2017.06.021
